One subsystem of AGORA2 Burkholderiales bacterium 1 1 47, a genome-scale metabolic model of Burkholderiales bacterium 1 1 47, version 2.01: 3 reactions and 3 genes.

1. Adenine Phosphoribosyltransferase, EC 2.4.2.7, 2.4.2.8
   Adenine + 5-Phospho-alpha-D-ribose 1-diphosphate -> AMP + Diphosphate  (cytosol)
   Genes: 469610.4.peg.1308
   Rhea 16612; KEGG R00190; MetaNetX MNXR95482

2. Guanine Phosphoribosyltransferase, EC 2.4.2.22, 2.4.2.7, 2.4.2.8
   Guanine + 5-Phospho-alpha-D-ribose 1-diphosphate -> GMP + Diphosphate  (cytosol)
   Genes: 469610.4.peg.1517
   Rhea 25427; KEGG R01229; MetaNetX MNXR100409

3. uracil phosphoribosyltransferase, EC 2.4.2.9
   5-Phospho-alpha-D-ribose 1-diphosphate + uracil -> Diphosphate + UMP  (cytosol)
   Genes: 469610.4.peg.1179
   KEGG R00966; MetaNetX MNXR105142

Subsystem: Nucleotide salvage pathway